A KEGG organism pathway
Organism: Cronobacter universalis (Prokaryotes > Bacteria > Enterobacteria > Cronobacter)
Derived from the reference map by orthology, which does not show that the pathway is active here.

[Reactions]
* L-Methionine => S-Adenosyl-L-methionine. Orthophosphate + Diphosphate + S-Adenosyl-L-methionine <=> ATP + L-Methionine + H2O (R00177, EC 2.5.1.6). Catalysed by S-adenosylmethionine synthetase: AFK65_16085.
* cis-beta-D-Glucosyl-2-hydroxycinnamate => cis-2-Hydroxycinnamate. cis-beta-D-Glucosyl-2-hydroxycinnamate + H2O <=> cis-2-Hydroxycinnamate + D-Glucose (R04998, EC 3.2.1.21). Catalysed by beta-glucosidase: AFK65_13165.
* 3-Dehydroshikimate => 3,5-Dehydroshikimate. 3-Dehydroshikimate + NADP+ <=> 3,5-Dehydroshikimate + NADPH + H+ (R12885, EC 1.1.1.25). Catalysed by shikimate dehydrogenase: AFK65_17830.

[Compounds on the reference map, across all species]
S-Adenosyl-L-methionine; Acetyl-CoA; Oxaloacetate; L-Aspartate; L-Methionine; Phosphoenolpyruvate; L-Tryptophan; L-Phenylalanine; L-Tyrosine; Malonyl-CoA; Anthranilate; Agmatine; p-Coumaroyl-CoA; Chorismate; Prephenate; Caffeoyl-CoA; Geranylgeranyl diphosphate; Feruloyl-CoA; trans-Cinnamate; trans,trans-Farnesyl diphosphate; Indole; Shikimate; Coniferyl alcohol; Squalene; Bergaptol; Xanthotoxol; (S)-2,3-Epoxysqualene; 1-O-Galloyl-beta-D-glucose; 3-(2-Hydroxyphenyl)propanoate; Gallate; Scopolin; Bergapten; Scopoletin; trans-2-Hydroxycinnamate; Xanthotoxin; Isopimpinellin; Dihydrocoumarin; 3-Dehydroshikimate; 5-Hydroxyxanthotoxin; Indoleglycerol phosphate; p-Coumaroylagmatine; Pentagalloylglucose; DIMBOA-glucoside; trans-beta-D-Glucosyl-2-hydroxycinnamate; Nicotianamine; (+)-Pinoresinol; cis-2-Hydroxycinnamate; cis-beta-D-Glucosyl-2-hydroxycinnamate; Coumarin; Zeaxanthin; Dronabinol; Cannabidiol; Gramine; Hordatine A; Hordatine B; Crocetin; Crocin; beta-Amyrin; Echinocystic acid; Ginsenoside Rg1; Quillaic acid; Angelicin; Esculetin; Fraxetin; Marmesin; Psoralen; Scoparone; Umbelliferone; Deoxypodophyllotoxin; Dihydroanhydropodorhizol; Lariciresinol; Matairesinol; Cannabidiolic acid; Podophyllotoxin; 3-Hydroxyindolin-2-one; Indolin-2-one; 2'-Deoxymugineic acid; 3''-Deamino-3''-oxonicotianamine; Mugineic acid; 3-Epihydroxymugineic acid; 3-Epihydroxy-2'-deoxymugineic acid; HBOA; DIBOA; DIBOA-glucoside; Picrocrocin; Safranal; Oleanolic acid; trans-Crocetin (beta-D-glucosyl) (beta-D-gentibiosyl) ester; TRIBOA-glucoside; Isoscopoletin; Osthenol; Demethylsuberosin; Secoisolariciresinol; Feruloylagmatine; (+)-Columbianetin; Crocetin dialdehyde; (3S)-3-Hydroxycyclocitral; Dammarenediol-II; beta-D-Glucosyl crocetin; Bis(beta-D-glucosyl) crocetin; beta-D-Gentiobiosyl crocetin; Cannabigerolate; 3,5,7-Trioxododecanoyl-CoA; 2,4-Dihydroxy-6-pentylbenzoate; (-)-Lariciresinol; (-)-Pinoresinol; (+)-Secoisolariciresinol; Ginsenoside Rb1; Protopanaxadiol; Protopanaxatriol; Ginsenoside Rd; Ginsenoside Rg3; Ginsenoside F2; Ginsenoside F1; beta-Citraurin; Bursehernin; (-)-5'-Demethylyatein; Pluviatolide; 6-Hydroxyferuloyl-CoA; 3-(Aminomethyl)indole; (1H-Indol-3-yl)-N-methylmethanamine; Delta9-Tetrahydrocannabinolate; Sideretin; 2,4-Dihydroxycinnamoyl-CoA; Ginsenoside C-K; (20S)-Ginsenoside Rh2; Ginsenoside Rh1; Bergamottin; Epoxybergamottin; 6',7'-Dihydroxybergamottin; 3,5-Dehydroshikimate; 5,8-Dihydroxypsoralen; 8-Hydroxybergapten; 6,7,8-Trihydroxycoumarin; Quillaic acid 3-O-beta-D-glucuronide; Quillaic acid 3-O-beta-D-galactosyl-1,2-beta-D-glucuronide; Quillaic acid 3-O-beta-D-xylosyl-1,3-(beta-D-galactosyl-1,2)-beta-D-glucuronide; Quillaic acid 3-O-alpha-L-rhamnosyl-1,3-(beta-D-galactosyl-1,2)-beta-D-glucuronide; Quillaic acid 3-O-beta-D-xylosyl-1,3-(beta-D-galactosyl-1,2)-beta-D-glucuronide-28-O-beta-D-fucoside; Quillaic acid 3-O-alpha-L-rhamnosyl-1,3-(beta-D-galactosyl-1,2)-beta-D-glucuronide-28-O-beta-D-fucoside; Quillaic acid 3-O-beta-D-xylosyl-1,3-(beta-D-galactosyl-1,2)-beta-D-glucuronide-28-O-alpha-L-rhamnosyl-1,2-beta-D-fucoside; Quillaic acid 3-O-alpha-L-rhamnosyl-1,3-(beta-D-galactosyl-1,2)-beta-D-glucuronide-28-O-alpha-L-rhamnosyl-1,2-beta-D-fucoside; Quillaic acid 3-O-beta-D-xylosyl-1,3-(beta-D-galactosyl-1,2)-beta-D-glucuronide-28-O-beta-D-xylosyl-1,4-alpha-L-rhamnosyl-1,2-beta-D-fucoside; Quillaic acid 3-O-alpha-L-rhamnosyl-1,3-(beta-D-galactosyl-1,2)-beta-D-glucuronide-28-O-beta-D-xylosyl-1,4-alpha-L-rhamnosyl-1,2-beta-D-fucoside; Quillaic acid 3-O-beta-D-xylosyl-1,3-(beta-D-galactosyl-1,2)-beta-D-glucuronide-28-O-beta-D-xylosyl-1,3-beta-D-xylosyl-1,4-alpha-L-rhamnosyl-1,2-beta-D-fucoside; Quillaic acid 3-O-alpha-L-rhamnosyl-1,3-(beta-D-galactosyl-1,2)-beta-D-glucuronide-28-O-beta-D-xylosyl-1,3-beta-D-xylosyl-1,4-alpha-L-rhamnosyl-1,2-beta-D-fucoside; Quillaic acid 3-O-beta-D-xylosyl-1,3-(beta-D-galactosyl-1,2)-beta-D-glucuronide-28-O-beta-D-apiosyl-1,3-beta-D-xylosyl-1,4-alpha-L-rhamnosyl-1,2-beta-D-fucoside; Quillaic acid 3-O-alpha-L-rhamnosyl-1,3-(beta-D-galactosyl-1,2)-beta-D-glucuronide-28-O-beta-D-apiosyl-1,3-beta-D-xylosyl-1,4-alpha-L-rhamnosyl-1,2-beta-D-fucoside; Quillaic acid 3-O-beta-D-xylosyl-1,3-(beta-D-galactosyl-1,2)-beta-D-glucuronide 28-O-beta-D-apiosyl-1,3-beta-D-xylosyl-1,4-(beta-D-glucosyl-1,3)-alpha-L-rhamnosyl-1,2-(alpha-L-rhamnosyl-1,3)-4-O-acetyl-beta-D-fucoside

The pathway described above: Biosynthesis of various plant secondary metabolites - Cronobacter universalis
KEGG pathway cui00999
Class: Metabolism > Biosynthesis of other secondary metabolites

[Related pathways]
* Glycolysis / Gluconeogenesis; Citrate cycle (TCA cycle); Cysteine and methionine metabolism; Phenylalanine, tyrosine and tryptophan biosynthesis; Terpenoid backbone biosynthesis
